A KEGG organism pathway
Organism: Pseudomonas fluorescens SBW25 (Prokaryotes > Bacteria > other Gammaproteobacteria > Pseudomonas)
The steps and any description are KEGG's general ones. This genome's genes are matched to them by orthology.

[Reaction sequence 1]
Step 1: L-Methionine => S-Adenosyl-L-methionine. Orthophosphate + Diphosphate + S-Adenosyl-L-methionine <=> ATP + L-Methionine + H2O (R00177, EC 2.5.1.6). Catalysed by S-adenosylmethionine synthetase: metK (PFLU_5709).
Step 2: S-Adenosyl-L-methionine => S-Adenosyl-L-homocysteine. S-Adenosyl-L-methionine + DNA cytosine <=> S-Adenosyl-L-homocysteine + 5-Methylcytosine in DNA (R04858, EC 2.1.1.37). Catalysed by DNA (cytosine-5)-methyltransferase 1: PFLU_2829.
Step 3: S-Adenosyl-L-homocysteine => L-Homocysteine. S-Adenosyl-L-homocysteine + H2O <=> Adenosine + L-Homocysteine (R00192, EC 3.13.2.1). Catalysed by adenosylhomocysteinase: sahA (PFLU_5720).
Step 4: L-Serine + L-Homocysteine => L-Cystathionine. L-Serine + L-Homocysteine <=> L-Cystathionine + H2O (R01290, EC 4.2.1.22). Catalysed by cystathionine beta-synthase: PFLU_3406.

[Reaction sequence 2]
Step 1: Choline => Betaine aldehyde. Choline + Acceptor <=> Betaine aldehyde + Reduced acceptor (R01025, EC 1.1.99.1). Catalysed by choline dehydrogenase: betA (PFLU_5686).
Step 2: Betaine aldehyde => Betaine. Betaine aldehyde + NAD+ + H2O <=> Betaine + NADH + 2 H+ (R02565, EC 1.2.1.8). Catalysed by betaine-aldehyde dehydrogenase: PFLU_1502, betB (PFLU_5685). Alternatively: Betaine aldehyde + NADP+ + H2O <=> Betaine + NADPH + 2 H+ (R02566, EC 1.2.1.8). Catalysed by betaine-aldehyde dehydrogenase: PFLU_1502, betB.

[Reaction sequence 3 (genes listed for only part of it)]
Step 1: Tetrahydrofolate <=> 5,10-Methylenetetrahydrofolate. 5,10-Methylenetetrahydrofolate + Glycine + H2O <=> Tetrahydrofolate + L-Serine (R00945, EC 2.1.2.1). Catalysed by glycine hydroxymethyltransferase: glyA (PFLU_5330), glyA (PFLU_5652).
Step 2: 5,10-Methylenetetrahydrofolate <=> 5,10-Methenyltetrahydrofolate. 5,10-Methylenetetrahydrofolate + NADP+ <=> 5,10-Methenyltetrahydrofolate + NADPH (R01220, EC 1.5.1.5). Catalysed by methylenetetrahydrofolate dehydrogenase (NADP+) / methenyltetrahydrofolate cyclohydrolase: folD (PFLU_2320), PFLU_2328, PFLU_3931.
Step 3: 5,10-Methenyltetrahydrofolate <=> 10-Formyltetrahydrofolate. 5,10-Methenyltetrahydrofolate + H2O <=> 10-Formyltetrahydrofolate + H+ (R01655, EC 3.5.4.9). Catalysed by methylenetetrahydrofolate dehydrogenase (NADP+) / methenyltetrahydrofolate cyclohydrolase: folD, PFLU_2328, PFLU_3931.
Step 4: 10-Formyltetrahydrofolate <=> Tetrahydrofolate. Reaction R00943. No gene is listed for this step.

[Further reactions]
* L-Cystathionine => L-Cysteine. L-Cystathionine + H2O <=> L-Cysteine + Ammonia + 2-Oxobutanoate (R01001, EC 4.4.1.1). Catalysed by cystathionine gamma-lyase: PFLU_3407.
* 5-Methyltetrahydrofolate <=> Tetrahydrofolate. 5-Methyltetrahydrofolate + L-Homocysteine <=> Tetrahydrofolate + L-Methionine (R00946, EC 2.1.1.13). Catalysed by 5-methyltetrahydrofolate--homocysteine methyltransferase: PFLU_2662.
* Tetrahydrofolate <=> 5,10-Methylenetetrahydrofolate. [Protein]-S8-aminomethyldihydrolipoyllysine + Tetrahydrofolate <=> Dihydrolipoylprotein + 5,10-Methylenetetrahydrofolate + Ammonia (R04125, EC 2.1.2.10). Catalysed by glycine cleavage system T protein (aminomethyltransferase): PFLU_2330, PFLU_2333, PFLU_4899, gcvT (PFLU_5874).
* 5,10-Methylenetetrahydrofolate <=> Dihydrofolate. dUMP + 5,10-Methylenetetrahydrofolate <=> Dihydrofolate + dTMP (R02101, EC 2.1.1.45). Catalysed by thymidylate synthase: thyA (PFLU_5815).
* Dihydrofolate <=> Tetrahydrofolate. Tetrahydrofolate + NAD+ <=> Dihydrofolate + NADH + H+ (R00936, EC 1.5.1.3). Catalysed by dihydrofolate reductase: PFLU_3870, folA (PFLU_5803); dihydromonapterin reductase / dihydrofolate reductase: PFLU_5157.
* Dihydrofolate <=> Tetrahydrofolate. Tetrahydrofolate + NADP+ <=> Dihydrofolate + NADPH + H+ (R00939, EC 1.5.1.3). Catalysed by dihydrofolate reductase: PFLU_3870, folA; dihydromonapterin reductase / dihydrofolate reductase: PFLU_5157.
* 5,10-Methylenetetrahydrofolate => 5-Methyltetrahydrofolate. 5-Methyltetrahydrofolate + NAD+ <=> 5,10-Methylenetetrahydrofolate + NADH + H+ (R07168, EC 1.5.1.54). Catalysed by methylenetetrahydrofolate reductase (NADH): metF (PFLU_5721).
* 5,10-Methenyltetrahydrofolate => Folinic acid. Folinic acid <=> 5,10-Methenyltetrahydrofolate + H2O (R02300, EC 2.1.2.10). Catalysed by glycine cleavage system T protein (aminomethyltransferase): PFLU_2330, PFLU_2333, PFLU_4899, gcvT.
* Folinic acid => 5,10-Methenyltetrahydrofolate. ATP + Folinic acid + H+ <=> ADP + Orthophosphate + 5,10-Methenyltetrahydrofolate (R02301, EC 6.3.3.2). Catalysed by 5-formyltetrahydrofolate cyclo-ligase: PFLU_5885.
* 5,10-Methenyltetrahydrofolate => Tetrahydrofolate. 5'-Phosphoribosylglycinamide + 5,10-Methenyltetrahydrofolate + H2O <=> 5'-Phosphoribosyl-N-formylglycinamide + Tetrahydrofolate (R04326, EC 2.1.2.2). Catalysed by phosphoribosylglycinamide formyltransferase 1: PFLU_4500.
* 10-Formyltetrahydrofolate => Tetrahydrofolate. 10-Formyltetrahydrofolate + H2O <=> Formate + Tetrahydrofolate (R00944, EC 3.5.1.10). Catalysed by formyltetrahydrofolate deformylase: purU1 (PFLU_2321), purU2 (PFLU_2332), PFLU_4938, purU (PFLU_5647).
* 10-Formyltetrahydrofolate <=> Tetrahydrofolate. 10-Formyltetrahydrofolate + 5'-Phosphoribosylglycinamide <=> Tetrahydrofolate + 5'-Phosphoribosyl-N-formylglycinamide (R04325, EC 2.1.2.2). Catalysed by phosphoribosylglycinamide formyltransferase 1: PFLU_4500.
* 10-Formyltetrahydrofolate <=> Tetrahydrofolate. 10-Formyltetrahydrofolate + 1-(5'-Phosphoribosyl)-5-amino-4-imidazolecarboxamide <=> Tetrahydrofolate + 1-(5'-Phosphoribosyl)-5-formamido-4-imidazolecarboxamide (R04560, EC 2.1.2.3). Catalysed by phosphoribosylaminoimidazolecarboxamide formyltransferase / IMP cyclohydrolase: purH (PFLU_0612).
* Folate => Tetrahydrofolate. Tetrahydrofolate + 2 NAD+ <=> Folate + 2 NADH + 2 H+ (R00937, EC 1.5.1.3). Catalysed by dihydrofolate reductase: PFLU_3870, folA.
* Folate => Tetrahydrofolate. Tetrahydrofolate + 2 NADP+ <=> Folate + 2 NADPH + 2 H+ (R00940, EC 1.5.1.3). Catalysed by dihydrofolate reductase: PFLU_3870, folA.
* Folate <=> Dihydrofolate. Dihydrofolate + NAD+ <=> Folate + NADH + H+ (R02235, EC 1.5.1.3). Catalysed by dihydrofolate reductase: PFLU_3870, folA.
* Folate <=> Dihydrofolate. Dihydrofolate + NADP+ <=> Folate + NADPH + H+ (R02236, EC 1.5.1.3). Catalysed by dihydrofolate reductase: PFLU_3870, folA.

[Other genes on the map]
* PFLU_4897: Glycine dehydrogenase (decarboxylating) (EC (Glycine cleavage system P-protein) (Glycine decarboxylase) (Glycine dehydrogenase (aminomethyl-transferring)) [K00281; EC 1.4.4.2]
* lpd (PFLU_1822): Dihydrolipoyl dehydrogenase (EC [K00382; EC 1.8.1.4]
* PFLU_3967: Dihydrolipoyl dehydrogenase (EC [K00382; EC 1.8.1.4]
* PFLU_4896: Glycine cleavage system H protein [K02437]
* gcvH (PFLU_5873): Glycine cleavage system H protein [K02437]

Name of this pathway: One carbon pool by folate - Pseudomonas fluorescens SBW25
KEGG pathway pfs00670
Class: Metabolism > Metabolism of cofactors and vitamins

[Modules complete in this genome]
* Tetrahydrofolate biosynthesis, GTP => THF (M00126)
* Methionine degradation (M00035)
* Cysteine biosynthesis, homocysteine + serine => cysteine (M00338)
* Betaine biosynthesis, choline => betaine (M00555)
* Glycine cleavage system (M00621)
